AGORA2 Actinomyces massiliensis F0489: Vitamin B12 metabolism
Organism: Actinomyces massiliensis F0489
10 reactions and 3 genes.

- ATP + Cobinamide + H+ <=> Adenosyl cobinamide + triphosphate(5-) in the cytosol. Cobinamide adenyltransferase (EC 2.5.1.17), no gene assigned.
- Adenosyl cobinamide + ATP => Adenosyl cobinamide phosphate + ADP + H+ in the cytosol. Adenosyl cobinamide kinase (EC 2.7.1.156), no gene assigned.
- Adenosyl cobinamide phosphate + GTP + H+ => Adenosine-GDP-cobinamide + Diphosphate in the cytosol. Adenosyl cobinamide phosphate guanyltransferase (EC 2.7.1.156), no gene assigned.
- Adenosine-GDP-cobinamide + N1-(alpha-D-ribosyl)-5,6-dimethylbenzimidazole => Adenosylcobalamin + GMP + H+ in the cytosol. Adenosylcobalamin 5-phosphate synthase (EC 3.1.3.73), no gene assigned.
- 2 S-Adenosyl-L-methionine + Coproporphyrinogen III => 2 CO2 + 2 5-Deoxyadenosine + 2 L-methionine + Protoporphyrinogen IX in the cytosol. Oxygen Independent coproporphyrinogen-III oxidase (EC 1.3.99.22), no gene assigned.
- N1-(5-Phospho-alpha-D-ribosyl)-5,6-dimethylbenzimidazole + H2O => phosphate + N1-(alpha-D-ribosyl)-5,6-dimethylbenzimidazole in the cytosol. alpha-ribazole 5-phosphate phosphatase (EC 3.1.3.-), no gene assigned.
- S-Adenosyl-L-methionine + Uroporphyrinogen III <=> S-Adenosyl-L-homocysteine + H+ + Precorrin 1 in the cytosol. S adenosyl L methionine uroporphyrinogen III C methyltransferase, encoded by HMPREF1318_RS05760 or HMPREF1318_RS13065.
- S-Adenosyl-L-methionine + Precorrin 1 <=> S-Adenosyl-L-homocysteine + dihydrosirohydrochlorin in the cytosol. S adenosyl L methionine precorrin 1 C methyltransferase, encoded by HMPREF1318_RS13065 or HMPREF1318_RS05760.
- dihydrosirohydrochlorin + NAD+ => H+ + NADH + sirohydrochlorin in the cytosol. sirohydrochlorin dehydrogenase (NAD) (EC 1.3.1.76, 2.1.1.107), no gene assigned.
- Fe2+ + sirohydrochlorin => 3 H+ + Siroheme in the cytosol. sirohydrochlorin ferrochelatase (EC 2.1.1.107, 1.3.1.76, 4.99.1.4), encoded by HMPREF1318_RS13075.

Genes: HMPREF1318_RS13065, HMPREF1318_RS05760, HMPREF1318_RS13075